2725493.3 (emmamglass/ProbioticsAndWomensHealth): Fatty acid elongation
Organism: Brevundimonas huaxiensis
22 reactions and 12 genes.
The model file names no subsystems; reactions are grouped by the subsystem or pathway that their identifiers have in BiGG, VMH, KEGG or MetaCyc, so a group may be only a fragment of its pathway.
Identifiers like laq:GLA29479_948 are KEGG genes, often of other species, which seem to stand in for this genome's matching genes.

- NADP + Lauroyl-CoA <-> NADPH + H+ + (2E)-Dodecenoyl-CoA in the cytosol. NADPH-dependent trans-2-enoyl-CoA reductase (EC 1.3.1.38, 1.3.1.8), encoded by laq:GLA29479_948.
- (S)-3-Hydroxydodecanoyl-CoA <-> H2O + (2E)-Dodecenoyl-CoA in the cytosol. Enoyl-Coa Hydratase (C12:0) (EC 4.2.1.17, 4.2.1.74), encoded by brev:E7T10_02715 or bvc:CEP68_01615 or dex:HWD60_13890 or brev:E7T10_00820.
- Acetyl-CoA + Butyryl-CoA <-> 3-Oxohexanoyl-CoA + CoA in the cytosol. Acetyl-Coa C-Acyltransferase, Putative / 3-Ketoacyl-Coa Thiolase, Putative (EC 2.3.1.16, 2.3.1.9), encoded by brev:E7T10_05285 or bvc:CEP68_06735 or brev:E7T10_00695 or brg:A4249_11170.
- NADH + H+ + 3-Oxohexanoyl-CoA <-> NAD + (S)-Hydroxyhexanoyl-CoA in the cytosol. 3-Hydroxyacyl-Coa Dehydrogenase (C6:0) (EC 1.1.1.211, 1.1.1.35), encoded by brev:E7T10_02715 or cbw:RR42_s3042.
- (S)-Hydroxyhexanoyl-CoA <-> H2O + (2E)-Hexenoyl-CoA in the cytosol. Enoyl-Coa Hydratase (C6:0) (EC 4.2.1.-, 4.2.1.17, 4.2.1.74), encoded by brev:E7T10_02715 or bvc:CEP68_01615 or dex:HWD60_13890 or brev:E7T10_00820.
- NADPH + H+ + (2E)-Hexenoyl-CoA <-> NADP + Hexanoyl-CoA in the cytosol. Trans-Hex-2-Enoyl-Coa Reductase (EC 1.3.1.38, 1.3.1.8), encoded by laq:GLA29479_948.
- 3-Oxooctanoyl-CoA + NADH + H+ <-> (S)-Hydroxyoctanoyl-CoA + NAD in the cytosol. 3-Hydroxyacyl-Coa Dehydrogenase (C8:0) (EC 1.1.1.211, 1.1.1.35), encoded by brev:E7T10_02715 or cbw:RR42_s3042.
- (S)-Hydroxyoctanoyl-CoA <-> H2O + (2E)-Octenoyl-CoA in the cytosol. Enoyl-Coa Hydratase (C8:0) (EC 4.2.1.17, 4.2.1.74), encoded by brev:E7T10_02715 or bvc:CEP68_01615 or dex:HWD60_13890 or brev:E7T10_00820.
- NADPH + H+ + (2E)-Octenoyl-CoA <-> NADP + Octanoyl-CoA in the cytosol. Trans-Oct-2-Enoyl-Coa Reductase (EC 1.3.1.38, 1.3.1.8), encoded by laq:GLA29479_948.
- 3-Oxododecanoyl-CoA + NADH + H+ <-> (S)-3-Hydroxydodecanoyl-CoA + NAD in the cytosol. 3-Hydroxyacyl-Coa Dehydrogenase (C12:0) (EC 1.1.1.211, 1.1.1.35), encoded by brev:E7T10_02715 or cbw:RR42_s3042.
- 3-Oxotetradecanoyl-CoA + NADH + H+ <-> (S)-3-Hydroxytetradecanoyl-CoA + NAD in the cytosol. 3-Hydroxyacyl-Coa Dehydrogenase (C14:0) (EC 1.1.1.211, 1.1.1.35), encoded by brev:E7T10_02715 or cbw:RR42_s3042.
- (S)-3-Hydroxytetradecanoyl-CoA <-> H2O + (2E)-Tetradecenoyl-CoA in the cytosol. Enoyl-Coa Hydratase (C14:0) (EC 4.2.1.17, 4.2.1.74), encoded by brev:E7T10_02715 or bvc:CEP68_01615 or dex:HWD60_13890 or brev:E7T10_00820.
- NADPH + H+ + (2E)-Tetradecenoyl-CoA <-> NADP + Myristoyl-CoA in the cytosol. Trans-Tetradec-2-Enoyl-Coa Reductase (EC 1.3.1.38, 1.3.1.8), encoded by laq:GLA29479_948.
- 3-Oxopalmitoyl-CoA + NADH + H+ <-> (S)-3-Hydroxyhexadecanoyl-CoA + NAD in the cytosol. 3-Hydroxyacyl-Coa Dehydrogenase (C16:0) (EC 1.1.1.211, 1.1.1.35), encoded by brev:E7T10_02715 or cbw:RR42_s3042.
- (S)-3-Hydroxyhexadecanoyl-CoA <-> H2O + (2E)-Hexadecenoyl-CoA in the cytosol. Enoyl-Coa Hydratase (C16:0) (EC 4.2.1.17, 4.2.1.74), encoded by brev:E7T10_02715 or bvc:CEP68_01615 or dex:HWD60_13890 or brev:E7T10_00820.
- NADPH + H+ + (2E)-Hexadecenoyl-CoA <-> NADP + Palmitoyl-CoA in the cytosol. Hexadecanoyl-Coa:Nadp+ Trans-2-Oxidoreductase; (EC 1.3.1.38, 1.3.1.8), encoded by laq:GLA29479_948.
- H2O + Palmitoyl-CoA -> Palmitate + CoA + H+ in the cytosol. Palmitoyl-Coa Deacylase (EC 3.1.2.2, 3.1.2.22), encoded by rst:ATY39_10555.
- (R)-3-Hydroxyacyl-CoA + NADP <-> 3-Oxoacyl-CoA + NADPH + H+ in the cytosol. (3R)-3-Hydroxyacyl-CoA:NADP+ oxidoreductase (EC 1.1.1.330, 1.1.1.36), encoded by bvc:CEP68_11710.
- (S)-3-Hydroxyacyl-CoA <-> H2O + trans-2-Enoyl-CoA in the cytosol. (3S)-3-Hydroxyacyl-CoA hydro-lyase (EC 4.2.1.-, 4.2.1.134, 4.2.1.17), encoded by dex:HWD60_13890.
- 3-Oxodecanoyl-CoA + NADH + H+ <-> NAD + (S)-Hydroxydecanoyl-CoA in the cytosol. 3-Hydroxyacyl-Coa Dehydrogenase (C10:0) (EC 1.1.1.211, 1.1.1.35), encoded by cbw:RR42_s3042.
- (S)-Hydroxydecanoyl-CoA <-> H2O + (2E)-Decenoyl-CoA in the cytosol. Enoyl-Coa Hydratase (C10:0) (EC 4.2.1.17, 4.2.1.74), encoded by brev:E7T10_02715 or bvc:CEP68_01615 or dex:HWD60_13890 or brev:E7T10_00820.
- NADPH + H+ + (2E)-Decenoyl-CoA <-> NADP + Decanoyl-CoA in the cytosol. Trans-Dec-2-Enoyl-Coa Reductase (EC 1.3.1.38, 1.3.1.8), encoded by laq:GLA29479_948.

Genes: laq:GLA29479_948, brev:E7T10_05285, bvc:CEP68_06735, brev:E7T10_00695, brg:A4249_11170, rst:ATY39_10555, brev:E7T10_02715, cbw:RR42_s3042, bvc:CEP68_01615, dex:HWD60_13890, brev:E7T10_00820, bvc:CEP68_11710